MapMan bin: Secondary metabolism > terpenoids > terpene biosynthesis > triterpenoid synthase
Species: Oropetium thomaeum
Database: MapMan bin assignment (PLAZA 5.0)
Identifier: 9.1.4.3
Parent bin: Secondary metabolism > terpenoids > terpene biosynthesis

Genes assigned to this bin (7):
Ot_Chr2_gn32764, Ot_Chr1_g14329, Ot_Chr5_g03255, Ot_Chr9_g13967, Ot_Chr2_gn32345, Ot_Chr1_gn31391, Ot_Chr2_g06785
